Organism: Sedimenticola thiotaurini. Proteins placed by automatic annotation (unreviewed entries).

Sub-pathway: isopentenyl diphosphate from 1-deoxy-D-xylulose 5-phosphate
Step 1 of 6: 1-deoxy-D-xylulose-5-phosphate reductoisomerase (EC 1.1.1.267). Genes: dxr (AAY24_01920, A0A0F7JUP3)
  2-C-methyl-D-erythritol 4-phosphate + NADP(+) = 1-deoxy-D-xylulose 5-phosphate + NADPH + H(+) [RHEA:13717]
Step 2 of 6: 2-C-methyl-D-erythritol 4-phosphate cytidylyltransferase (EC 2.7.7.60). Genes: ispD (AAY24_07480, A0A0F7K588)
  2-C-methyl-D-erythritol 4-phosphate + CTP + H(+) = 4-CDP-2-C-methyl-D-erythritol + diphosphate [RHEA:13429]
Step 4 of 6: 2-C-methyl-D-erythritol 2,4-cyclodiphosphate synthase (EC 4.6.1.12). Genes: ispF (AAY24_07470, A0A0F7JUI7)
  4-CDP-2-C-methyl-D-erythritol 2-phosphate = 2-C-methyl-D-erythritol 2,4-cyclic diphosphate + CMP [RHEA:23864]
Step 5 of 6: (E)-4-hydroxy-3-methylbut-2-enyl-diphosphate synthase (flavodoxin) (EC 1.17.7.3). Genes: ispG (AAY24_15845, A0A0F7K318)
  (2E)-4-hydroxy-3-methylbut-2-enyl diphosphate + oxidized [flavodoxin] + H2O + 2 H(+) = 2-C-methyl-D-erythritol 2,4-cyclic diphosphate + reduced [flavodoxin] [RHEA:43604]
Step 6 of 6: 4-hydroxy-3-methylbut-2-enyl diphosphate reductase (EC 1.17.7.4). Genes: ispH (AAY24_15075, A0A0F7K0N4)
  dimethylallyl diphosphate + 2 oxidized [2Fe-2S]-[ferredoxin] + H2O = (2E)-4-hydroxy-3-methylbut-2-enyl diphosphate + 2 reduced [2Fe-2S]-[ferredoxin] + 2 H(+) [RHEA:24825]
  isopentenyl diphosphate + 2 oxidized [2Fe-2S]-[ferredoxin] + H2O = (2E)-4-hydroxy-3-methylbut-2-enyl diphosphate + 2 reduced [2Fe-2S]-[ferredoxin] + 2 H(+) [RHEA:24488]

Pathway: isopentenyl diphosphate biosynthesis via DXP pathway (isoprenoid biosynthesis) in Sedimenticola thiotaurini.
